Drug metabolism - cytochrome P450 in Neisseria brasiliensis
Subsystem of 2666100.4 (emmamglass/ProbioticsAndWomensHealth), a genome-scale metabolic model of Neisseria brasiliensis. It holds 4 reactions and 9 genes.
The model file names no subsystems; reactions are grouped by the subsystem or pathway that their identifiers have in BiGG, VMH, KEGG or MetaCyc, so a group may be only a fragment of its pathway.
Identifiers like azq:G3580_12090 are KEGG genes, often of other species, which seem to stand in for this genome's matching genes.

1. 4-Glutathionyl Cyclophosphamide Hydrolase (rxn11808_c), EC 2.5.1.18
   Aldophosphamide + GSH <-> 4-Glutathionyl cyclophosphamide + H2O  (cytosol)
   Genes: azq:G3580_12090 or nbl:GJV52_00585 or non:NOS3756_01140 or nbl:GJV52_11600 or nbl:GJV52_01920 or hsi:BOX17_13615

2. 2-phenyl-1,3-propanediol monocarbamate:NAD+ oxidoreductase (rxn11834_c), EC 1.1.1.1
   2-Phenyl-1,3-propanediol monocarbamate + NAD <-> 3-Carbamoyl-2-phenylpropionaldehyde + NADH + H+  (cytosol)
   Genes: nbl:GJV52_00490 or std:SPPN_10495 or naq:D0T90_00265

3. 4-hydroxy-5-phenyltetrahydro-1,3-oxazin-2-one:NAD+ oxidoreductase (rxn11838_c), EC 1.1.1.1
   4-Hydroxy-5-phenyltetrahydro-1,3-oxazin-2-one + NAD -> 5-Phenyl-1,3-oxazinane-2,4-dione + NADH + H+  (cytosol)
   Genes: nbl:GJV52_00490 or std:SPPN_10495 or naq:D0T90_00265

4. alcophosphamide:NAD+ oxidoreductase (rxn11809_c), EC 1.1.1.1
   NADH + H+ + Aldophosphamide <-> Alcophosphamide + NAD  (cytosol)
   Genes: nbl:GJV52_00490 or std:SPPN_10495 or naq:D0T90_00265

Genes: azq:G3580_12090, nbl:GJV52_00585, non:NOS3756_01140, nbl:GJV52_11600, nbl:GJV52_01920, hsi:BOX17_13615, nbl:GJV52_00490, std:SPPN_10495, naq:D0T90_00265